# Bacterial chemotaxis - Raphidiopsis curvata
KEGG pathway rcs02030
Organism: Raphidiopsis curvata (Prokaryotes > Bacteria > Cyanobacteriota > Raphidiopsis)
Projected from a reference pathway through KEGG orthologs, so not all of it need apply to this organism.
Class: Cellular Processes > Cell motility

[Genes]
  NIES932_29340: CheW protein [K03408]
  NIES932_23950: MCP methyltransferase [K00575; EC 2.1.1.80]
